Tricarboxylic acid cycle in Halomicronema hongdechloris C2206

Class: Carbohydrate metabolism. Proteins placed by automatic annotation (unreviewed entries).

Sub-pathway: isocitrate from oxaloacetate
Step 1 of 2: citrate synthase (unknown stereospecificity) (EC 2.3.3.16); citrate (Si)-synthase (EC 2.3.3.1). Genes: gltA (XM38_009530, A0A1Z3HIC2)
  oxaloacetate + acetyl-CoA + H2O = citrate + CoA + H(+) [RHEA:16845]
Step 2 of 2: aconitate hydratase (EC 4.2.1.3); 2-methylisocitrate dehydratase (EC 4.2.1.99). Genes: acnA (XM38_033780, A0A1Z3HQ35)
  citrate = D-threo-isocitrate [RHEA:10336]
  (2S,3R)-3-hydroxybutane-1,2,3-tricarboxylate = 2-methyl-cis-aconitate + H2O [RHEA:17941]
